Organism: Sphaerospermopsis reniformis. Proteins placed by automatic annotation (unreviewed entries).

Sub-pathway: formate from pyruvate
Step 1 of 1: formate C-acetyltransferase (EC 2.3.1.54). Genes: SR1949_03770 (A0A479ZS09)
  formate + acetyl-CoA = pyruvate + CoA [RHEA:11844]

Pathway: pyruvate fermentation (fermentation) in Sphaerospermopsis reniformis.
